Tyrosine, Tryptophan, and Phenylalanine Metabolism in Caballeronia concitans
Subsystem of EMBL GEMs Caballeronia concitans, a genome-scale metabolic model of Caballeronia concitans. It holds 20 reactions and 34 genes.
The model file names no subsystems; reactions are grouped by the subsystem or pathway that their identifiers have in BiGG, VMH, KEGG or MetaCyc, so a group may be only a fragment of its pathway.

1. 3-deoxy-D-arabino-heptulosonate 7-phosphate synthetase (DDPA), EC 2.5.1.54
   D-Erythrose 4-phosphate + H2O + Phosphoenolpyruvate => 2-Dehydro-3-deoxy-D-arabino-heptonate 7-phosphate + Phosphate  (cytosol)
   Genes: WP_040049236.1 or WP_040052936.1

2. 3-dehydroquinate synthase (DHQS), EC 4.2.3.4
   2-Dehydro-3-deoxy-D-arabino-heptonate 7-phosphate => 3-Dehydroquinate + Phosphate  (cytosol)
   Genes: WP_040050446.1

3. 3-dehydroquinate dehydratase, irreversible (DHQTi), EC 4.2.1.10
   3-Dehydroquinate => 3-Dehydroshikimate + H2O  (cytosol)
   Genes: WP_040049196.1 or WP_040049266.1

4. Shikimate dehydrogenase (SHK3Dr), EC 1.1.1.282
   3-Dehydroshikimate + H+ + NADPH <=> NADP+ + Shikimate  (cytosol)
   Genes: WP_040049205.1 or WP_040051912.1 or WP_040052204.1 or WP_087128619.1

5. Shikimate kinase (SHKK), EC 2.7.1.71
   ATP + Shikimate => ADP + H+ + Shikimate 5-phosphate  (cytosol)
   Genes: WP_040050447.1

6. 3-phosphoshikimate 1-carboxyvinyltransferase (PSCVT), EC 2.5.1.19
   Phosphoenolpyruvate + Shikimate 5-phosphate <=> 5-O-(1-Carboxyvinyl)-3-phosphoshikimate + Phosphate  (cytosol)
   Genes: WP_087128259.1 or WP_087128261.1

7. Chorismate synthase (CHORS), EC 4.2.3.5
   5-O-(1-Carboxyvinyl)-3-phosphoshikimate => Chorismate + Phosphate  (cytosol)
   Genes: WP_040049334.1

8. Anthranilate synthase (ANS), EC 4.1.3.27
   Chorismate + L-Glutamine => Anthranilate + L-Glutamate + H+ + Pyruvate  (cytosol)
   Genes: WP_040051258.1 or (WP_040050021.1 and WP_040050045.1)

9. Anthranilate phosphoribosyltransferase (ANPRT), EC 2.4.2.18
   Anthranilate + 5-Phospho-alpha-D-ribose 1-diphosphate => Diphosphate + N-(5-Phospho-D-ribosyl)anthranilate  (cytosol)
   Genes: WP_040050020.1 or WP_096030982.1

10. Phosphoribosylanthranilate isomerase (irreversible) (PRAIi), EC 5.3.1.24
   N-(5-Phospho-D-ribosyl)anthranilate => 1-(2-Carboxyphenylamino)-1-deoxy-D-ribulose 5-phosphate  (cytosol)
   Genes: WP_040049964.1

11. Indole-3-glycerol-phosphate synthase (IGPS), EC 4.1.1.48
   1-(2-Carboxyphenylamino)-1-deoxy-D-ribulose 5-phosphate + H+ => C'-(3-Indolyl)-glycerol 3-phosphate + CO2 + H2O  (cytosol)
   Genes: WP_040050019.1 or WP_087128888.1

12. Tryptophan synthase (indoleglycerol phosphate) (TRPS1), EC 4.2.1.20
   C'-(3-Indolyl)-glycerol 3-phosphate + L-Serine => Glyceraldehyde 3-phosphate + H2O + L-Tryptophan  (cytosol)
   Genes: WP_040049965.1 and WP_040049966.1

13. Tryptophan synthase (indoleglycerol phosphate) (TRPS3), EC 4.2.1.20
   C'-(3-Indolyl)-glycerol 3-phosphate => Glyceraldehyde 3-phosphate + Indole  (cytosol)
   Genes: WP_040049966.1

14. Tryptophan synthase (indole) (TRPS2), EC 4.2.1.20
   Indole + L-Serine => H2O + L-Tryptophan  (cytosol)
   Genes: WP_040049965.1

15. Phenylalanine transaminase (PHETA1), EC 2.6.1.9
   2-Oxoglutarate + L-Phenylalanine <=> L-Glutamate + Phenylpyruvate  (cytosol)
   Genes: WP_040048781.1 or WP_040048873.1 or WP_040048874.1 or WP_040051587.1 or WP_040052099.1 or WP_040052584.1 or WP_052449829.1 or WP_084592997.1 or WP_087128965.1

16. Tyrosine transaminase (TYRTA), EC 2.6.1.1, 2.6.1.5, 2.6.1.57
   2-Oxoglutarate + L-Tyrosine <=> 3-(4-Hydroxyphenyl)pyruvate + L-Glutamate  (cytosol)
   Genes: WP_040048781.1 or WP_040048874.1 or WP_040051587.1 or WP_040052099.1 or WP_040052584.1 or WP_052449829.1 or WP_087128965.1

17. Chorismate mutase (CHORM), EC 5.4.99.5
   Chorismate => Prephenate  (cytosol)
   Genes: WP_040051836.1 or WP_087128263.1

18. Prephenate dehydrogenase (PPND), EC 1.3.1.12
   NAD+ + Prephenate => 3-(4-Hydroxyphenyl)pyruvate + CO2 + NADH  (cytosol)
   Genes: WP_087128261.1

19. Prephenate dehydratase (PPNDH), EC 4.2.1.91
   H+ + Prephenate => CO2 + H2O + Phenylpyruvate  (cytosol)
   Genes: WP_087128263.1

20. Quinate dehydrogenase (QUINDH), EC 1.1.1.282
   NAD+ + Quinate <=> 3-Dehydroquinate + 2 H+ + NADH  (cytosol)
   Genes: WP_040052204.1